One subsystem of EMBL GEMs Cecembia lonarensis LW9, a genome-scale metabolic model of Cecembia lonarensis LW9: 19 reactions and 23 genes.
The model file names no subsystems; reactions are grouped by the subsystem or pathway that their identifiers have in BiGG, VMH, KEGG or MetaCyc, so a group may be only a fragment of its pathway.

reaction | equation | compartment | EC | gene rule | PMID
3-deoxy-D-arabino-heptulosonate 7-phosphate synthetase | D-Erythrose 4-phosphate + H2O + Phosphoenolpyruvate => 2-Dehydro-3-deoxy-D-arabino-heptonate 7-phosphate + Phosphate | cytosol | 2.5.1.54 | WP_009183997.1 or WP_040400361.1 | -
3-dehydroquinate synthase | 2-Dehydro-3-deoxy-D-arabino-heptonate 7-phosphate => 3-Dehydroquinate + Phosphate | cytosol | 4.2.3.4 | WP_009184574.1 or WP_009186481.1 | -
3-dehydroquinate dehydratase, irreversible | 3-Dehydroquinate => 3-Dehydroshikimate + H2O | cytosol | 4.2.1.10 | WP_009184349.1 | -
Shikimate dehydrogenase | 3-Dehydroshikimate + H+ + NADPH <=> NADP+ + Shikimate | cytosol | 1.1.1.282 | WP_009185051.1 | -
Shikimate kinase | ATP + Shikimate => ADP + H+ + Shikimate 5-phosphate | cytosol | 2.7.1.71 | WP_009184860.1 | -
3-phosphoshikimate 1-carboxyvinyltransferase | Phosphoenolpyruvate + Shikimate 5-phosphate <=> 5-O-(1-Carboxyvinyl)-3-phosphoshikimate + Phosphate | cytosol | 2.5.1.19 | - | -
Chorismate synthase | 5-O-(1-Carboxyvinyl)-3-phosphoshikimate => Chorismate + Phosphate | cytosol | 4.2.3.5 | WP_009184155.1 | -
Anthranilate synthase | Chorismate + L-Glutamine => Anthranilate + L-Glutamate + H+ + Pyruvate | cytosol | 4.1.3.27 | WP_009184002.1 or WP_009184004.1 or (WP_009184003.1 and WP_009184004.1) or (WP_009184004.1 and WP_009185641.1) | -
Anthranilate phosphoribosyltransferase | Anthranilate + 5-Phospho-alpha-D-ribose 1-diphosphate => Diphosphate + N-(5-Phospho-D-ribosyl)anthranilate | cytosol | 2.4.2.18 | WP_009184002.1 or WP_009184004.1 | -
Phosphoribosylanthranilate isomerase (irreversible) | N-(5-Phospho-D-ribosyl)anthranilate => 1-(2-Carboxyphenylamino)-1-deoxy-D-ribulose 5-phosphate | cytosol | 5.3.1.24 | WP_009184000.1 | -
Indole-3-glycerol-phosphate synthase | 1-(2-Carboxyphenylamino)-1-deoxy-D-ribulose 5-phosphate + H+ => C'-(3-Indolyl)-glycerol 3-phosphate + CO2 + H2O | cytosol | 4.1.1.48 | WP_009184000.1 or WP_009184001.1 | -
Tryptophan synthase (indoleglycerol phosphate) | C'-(3-Indolyl)-glycerol 3-phosphate + L-Serine => Glyceraldehyde 3-phosphate + H2O + L-Tryptophan | cytosol | 4.2.1.20 | WP_009183998.1 | -
Tryptophan synthase (indoleglycerol phosphate) | C'-(3-Indolyl)-glycerol 3-phosphate => Glyceraldehyde 3-phosphate + Indole | cytosol | 4.2.1.20 | WP_009183998.1 | -
Tryptophan synthase (indole) | Indole + L-Serine => H2O + L-Tryptophan | cytosol | 4.2.1.20 | WP_040400270.1 | -
Phenylalanine transaminase | 2-Oxoglutarate + L-Phenylalanine <=> L-Glutamate + Phenylpyruvate | cytosol | 2.6.1.9 | WP_009183513.1 or WP_009183954.1 or WP_009184199.1 or WP_009184569.1 or WP_009186477.1 | -
Tyrosine transaminase | 2-Oxoglutarate + L-Tyrosine <=> 3-(4-Hydroxyphenyl)pyruvate + L-Glutamate | cytosol | 2.6.1.1, 2.6.1.5, 2.6.1.57 | WP_009183513.1 or WP_009183954.1 or WP_009184199.1 or WP_009184569.1 or WP_009186477.1 | -
Chorismate mutase | Chorismate => Prephenate | cytosol | 5.4.99.5 | WP_009183997.1 or WP_009184570.1 or WP_040400361.1 | -
Prephenate dehydrogenase | NAD+ + Prephenate => 3-(4-Hydroxyphenyl)pyruvate + CO2 + NADH | cytosol | 1.3.1.12 | WP_009184568.1 | -
Prephenate dehydratase | H+ + Prephenate => CO2 + H2O + Phenylpyruvate | cytosol | 4.2.1.91 | WP_009184570.1 | -

Subsystem: Tyrosine, Tryptophan, and Phenylalanine Metabolism